A KEGG organism pathway
Organism: Solanum stenotomum (Eukaryotes > Plants > Eudicots > Nightshade family)
Genes are placed on KEGG's reference pathway by orthology. The organism may not use every step.

[Reactions]
- Dopamine => 3,4-Dihydroxyphenylacetaldehyde. Dopamine + H2O + Oxygen <=> 3,4-Dihydroxyphenylacetaldehyde + Ammonia + Hydrogen peroxide (R04300, EC 1.4.3.21). Catalysed by primary-amine oxidase: 125842563, 125851132, 125851992, 125859734, 125867764, 125872200, 125878432.
- L-Tyrosine => 3,4-Dihydroxy-L-phenylalanine. Oxygen + 2 L-Tyrosine <=> 2 3,4-Dihydroxy-L-phenylalanine (R00031, EC 1.10.3.1). Catalysed by polyphenol oxidase: 125841588, 125842195, 125842199, 125843031, 125843059, 125843271, 125843272, 125843273, 125843274, 125849194.
- 3,4-Dihydroxy-L-phenylalanine => Dopamine. 3,4-Dihydroxy-L-phenylalanine <=> Dopamine + CO2 (R02080, EC 4.1.1.28). Catalysed by aromatic-L-amino-acid/L-tryptophan decarboxylase: 125870159, 125876172, 125876574.
- L-Tyrosine => 3-(4-Hydroxyphenyl)pyruvate. L-Tyrosine + 2-Oxoglutarate <=> 3-(4-Hydroxyphenyl)pyruvate + L-Glutamate (R00734, EC 2.6.1.1, 2.6.1.5). Catalysed by aspartate aminotransferase, chloroplastic: 125878283; tyrosine aminotransferase: 125862376, 125862455, 125866014, 125866237, 125875915, 125875916, 125875917, 125877185; aspartate aminotransferase, cytoplasmic: 125842015, 125876421; aspartate aminotransferase, mitochondrial: 125865411, 125875724; bifunctional aspartate aminotransferase and glutamate/aspartate-prephenate aminotransferase: 125855225.
- L-Tyrosine => Tyramine. L-Tyrosine <=> Tyramine + CO2 (R00736, EC 4.1.1.28). Catalysed by aromatic-L-amino-acid/L-tryptophan decarboxylase: 125870159, 125876172, 125876574.

[Compounds on the reference map, across all species]
L-Tyrosine; 3,4-Dihydroxy-L-phenylalanine; Tyramine; Berberine; 4-Coumarate; 3-(4-Hydroxyphenyl)pyruvate; Morphine; Morphinone; Columbamine; Secologanin; (S)-Reticuline; (S)-Scoulerine; Allocryptopine; Tetrahydropalmatine; (S)-cis-N-Methylcanadine; (S)-Norlaudanosoline; (S)-Canadine; Dopamine; 4-Hydroxyphenylacetaldehyde; 3,4-Dihydroxyphenylacetaldehyde; Isocorypalmine; (S)-Cheilanthifoline; Stylopine; (S)-N-Methylcoclaurine; Berbamunine; (R)-Reticuline; Salutaridine; Protopine; 6-Hydroxyprotopine; Dihydrosanguinarine; 12-Hydroxydihydrochelirubine; Dihydrochelirubine; 3'-Hydroxy-N-methyl-(S)-coclaurine; Salutaridinol; (R)-N-Methylcoclaurine; 10-Hydroxydihydrosanguinarine; Palmatine; Dihydromacarpine; 7-O-Acetylsalutaridinol; (S)-Norcoclaurine; (S)-Coclaurine; Sanguinarine; (S)-cis-N-Methylstylopine; Macarpine; 1,2-Dehydroreticuline; Codeinone; Neopinone; Thebaine; Codeine; Oripavine; Chelirubine; Guattegaumerine; 2'-Norberbamunine; (R)-Norreticuline; (S)-6-O-Methylnorlaudanosoline; (S)-Nororientaline; (S)-Norreticuline; Papaverine; Mescaline; Deacetylisoipecoside; Deacetylipecoside; Tubocurarine; Colchicine; Caranine; Galanthamine; Haemanthamine; Lycorine; Tubulosine; Alangimarckine; Alangiside; Ankorine; Cephaeline; Emetine; Ipecoside; (S)-Isoboldine; Magnoflorine; alpha-Narcotine; Narcotoline; (+)-Tetrandrine; Demecolcine; Demethylalangiside; Demethylisoalangiside; Isoalangiside; Protoemetine; Deoxytubulosine; (R)-Canadine; Crinine; Norgalanthamine; (-)-8-Demethylmaritidine; Vittatine; Anhalamine; Corydaline; 3,4-Dihydroxybenzaldehyde; Norbelladine; 4'-O-Methylnorbelladine; N-Demethylnarwedine; Anhalonidine; Anhalonine; 4-Hydroxydihydrocinnamaldehyde; (S)-Autumnaline; Isoandrocymbine; O-Methylandrocymbine; N-Formyldemecolcine; Deacetylcolchicine; Floramultine; Kreysigine; (S)-Corytuberine; Laudanine; Narcotine hemiacetal; Papaveroxine; (4aS,10bR)-Noroxomaritidine; (4aR,10bS)-Noroxomaritidine; 6-O-Methyldeacetylisoipecoside; 6-O-Methyl-N-deacetylisoipecoside aglycon; 7'-O-Demethylcephaeline; (S)-1-Hydroxy-cis-N-methylcanadine; (13S,14R)-1,13-Dihydroxy-cis-N-methylcanadine; (13S,14R)-13-O-Acetyl-1-hydroxy-cis-N-methylcanadine; (13S,14R)-13-O-Acetyl-1,8-dihydroxy-cis-N-methylcanadine; 4'-O-Desmethyl-3-O-acetylpapaveroxine; 3-O-Acetylpapaveroxine; 4'-O-Desmethylpapaveroxine; Narcotoline hemiacetal; (S)-Norlaudanine; (S)-Tetrahydropapaverine; Noroxopluviine; Norcraugsodine; (4aR,10bS)-Normaritidine; Elwesine; Maritinamine; Ipecoside aglycone

The pathway described above: Isoquinoline alkaloid biosynthesis - Solanum stenotomum
KEGG pathway sstn00950
Class: Metabolism > Biosynthesis of other secondary metabolites

Isoquinoline alkaloids are tyrosine-derived plant alkaloids with an isoquinoline skeleton. Among them benzylisoquinoline alkaloids form an important group with potent pharmacological activity, including analgesic compounds of morphine and codeine, and anti-infective agents of berberine, palmatine, and magnoflorine. Biosynthesis of isoquinoline alkaloids proceeds via decarboxylation of tyrosine or DOPA to yield dopamine, which together with 4-hydroxyphenylacetaldehyde, an aldehyde derived from tyrosine, is converted to reticuline, an important precursor of various benzylisoquinoline alkaloids.

[Related pathways]
- Tyrosine metabolism; Phenylalanine metabolism; Phenylalanine, tyrosine and tryptophan biosynthesis; Monoterpenoid biosynthesis
